flavin biosynthesis I (bacteria and plants)

Organism: Ananas comosus
Source: PineappleCyc enzyme list, placed on PMN pathways by enzyme name (computationally predicted pathway/genome database)

Reactions in order:
1. 4 H2O + GTP => 3 H+ + 2 phosphate + 2,5-diamino-6-(5-phospho-D-ribosylamino)pyrimidin-4(3H)-one + formate (EC 3.5.4.25; GTP-CYCLOHYDRO-II-RXN)
   enzyme: GTP cyclohydrolase II, encoded by Aco001245, Aco014740, Aco015482
2. H+ + H2O + 2,5-diamino-6-(5-phospho-D-ribosylamino)pyrimidin-4(3H)-one => 5-amino-6-(5-phospho-D-ribosylamino)uracil + ammonium (EC 3.5.4.26; RIBOFLAVINSYNDEAM-RXN)
   enzyme: diaminohydroxyphosphoribosylaminopyrimidine deaminase, encoded by Aco004989, Aco008969
3. 5-amino-6-(5-phospho-D-ribosylamino)uracil + NADPH + H+ => 5-amino-6-(5-phospho-D-ribitylamino)uracil + NADP+ (EC 1.1.1.193; RIBOFLAVINSYNREDUC-RXN)
   enzyme: 5-amino-6-(5-phosphoribosylamino)uracil reductase, encoded by Aco013504
4. 5-amino-6-(5-phospho-D-ribitylamino)uracil + H2O => 5-amino-6-(D-ribitylamino)uracil + phosphate (EC 3.1.3.104; RIBOPHOSPHAT-RXN)
   enzyme: 5-amino-6-(5-phospho-D-ribitylamino)uracil phosphatase, encoded by Aco010261, Aco018678
5. D-ribulose 5-phosphate => H+ + formate + 1-deoxy-L-glycero-tetrulose 4-phosphate (EC 4.1.99.12; DIOHBUTANONEPSYN-RXN)
   enzyme: 3,4-dihydroxy-2-butanone-4-phosphate synthase, encoded by Aco001245, Aco014740
6. 5-amino-6-(D-ribitylamino)uracil + 1-deoxy-L-glycero-tetrulose 4-phosphate => H+ + 6,7-dimethyl-8-(1-D-ribityl)lumazine + phosphate + 2 H2O (EC 2.5.1.78; LUMAZINESYN-RXN)
   enzyme: 6,7-dimethyl-8-ribityllumazine synthase, encoded by Aco020476, Aco022930, Aco008021
   follows step 4
7. H+ + 2 6,7-dimethyl-8-(1-D-ribityl)lumazine => 5-amino-6-(D-ribitylamino)uracil + riboflavin (EC 2.5.1.9; RIBOFLAVIN-SYN-RXN)
   enzyme: riboflavin synthase, encoded by Aco020271
8. ATP + riboflavin => FMN + ADP + H+ (EC 2.7.1.26; RIBOFLAVINKIN-RXN)
   enzyme: riboflavin kinase, encoded by Aco014613, Aco018089
9. FMN + ATP + H+ <=> FAD + diphosphate (EC 2.7.7.2; FADSYN-RXN)
   enzyme: FMN adenylyltransferase, encoded by Aco019822, Aco015865

Genes (16): Aco001245, Aco014740, Aco015482, Aco004989, Aco008969, Aco013504, Aco010261, Aco018678, Aco020476, Aco022930, Aco008021, Aco020271, Aco014613, Aco018089, Aco019822, Aco015865

Identifier: RIBOSYN2-PWY
Synonyms: riboflavin, FMN and FAD biosynthesis; vitamin B2 biosynthesis
Pathway class: Flavin Biosynthesis
Evidence in the reference record: experimental

Summary (from the reference record of this pathway):
General background: Riboflavin (vitamin B2) is produced exclusively in microorganisms and plants and has to be taken up by humans through their diet. In addition, a large amount of riboflavin is manufactured biotechnically to satisfy the need for this vitamin in human and animal nutrition and as a food colorant [PMID 16010344]. Riboflavin is the precursor for the flavocoenzymes FMN and FAD which constitute essential cofactors in crucial life processes in all organisms such as electron transport, photosynthesis, fatty acid oxidation and vitamin metabolism [PMID 16183635]. About the pathway: The biosynthesis of riboflavin is fed by two branches and is built from one molecule of GTP and two molecules of ribulose 5-phosphate. The first committed step in the pathway is catalyzed by GTP cyclohydrolase II which is a bifunctional enzyme also expressing 3,4-dihydroxy-2-butanone 4-phosphate synthase activity. Therefore the enzyme catalyzes the first steps in both branches, i.e. the formation of the pyrimidine and of the carbohydrate from GTP and ribulose-5-phosphate, respectively [PMID 7642114] [PMID 10783978]. The deamination of the reaction product 2,5-diamino-6-ribosylamino-4(3H)-pyrimidinone 5'-phosphate to form 5-amino-6-ribosylamino-2,4(1H,3H)-pyrimidinedione 5'-phosphate is carried out by diaminohydroxyphosphoribosylaminopyrimidine deaminase which activity has been demonstrated in Arabidopsis thaliana [PMID 15208317]. The further metabolization to 5-amino-6-ribitylamino-2,4(1H,3H)-pyrimidinedione occurs by the consecutive action of a reductase and a phosphatase which both have not yet been identified in Arabidopsis. The condensation of that pyrimidine derivative with 3,4-dihydroxy-2-butanone-4-phosphate (from the ribulose 5-phosphate branch) to afford 6,7-dimethyl-8-ribityllumazine is carried out by 6,7-dimethyl-8-ribityllumazine (DMRL) synthase [PMID 10419541], an enzyme with a complex structure of 60 identical 16.5-kDa subunits [PMID 10595538]. The following dismutation of 6,7-dimethyl-8-ribityllumazine to form riboflavin is catalyzed by riboflavin synthase. The dismutation side-product 5-amino-6-ribitylamino-2,4(1H,3H)-pyrimidinedione is than recycled and fed back to the riboflavin biosynthetic route [PMID 15927885]. Beyond the scope of riboflavin biosynthesis the formation of the flavocoenzymes FMN and FAD is catalyzed by two phosphotransferases, i.e. riboflavin kinase and FMN adenylyltransferase, respectively. The former enzyme has been identified and characterized in Arabidopsis actually demonstrating the bifunctional nature of the enzyme as riboflavin synthase/FMN hydrolase [PMID 16183635].
